Clusters of the STRING functional association network
Organism: Nelumbo nucifera

Cation efflux family, and Zinc/iron permease: LOC104586628, LOC104593296, LOC104590091, LOC104594640, LOC104597561, LOC104597448, LOC104599232, LOC104599699, LOC104599269, LOC104600716, LOC104597319, LOC104603304, LOC104607242, LOC104607590, LOC104605797, LOC104606104, LOC104611676, LOC104607974, LOC104611380, LOC104612973, LOC104599700
Cation efflux family, and Zinc/iron permease: LOC104593296, LOC104590091, LOC104594640, LOC104597561, LOC104597448, LOC104599232, LOC104599699, LOC104597319, LOC104607242, LOC104605797, LOC104606104, LOC104607974, LOC104611380, LOC104612973, LOC104599700
Zinc efflux and compartmentalization by the SLC30 family, and Zinc/iron permease: LOC104593296, LOC104590091, LOC104597561, LOC104597448, LOC104599232, LOC104607242, LOC104605797, LOC104606104, LOC104607974, LOC104611380
Cellular zinc ion homeostasis, and Cation efflux family: LOC104597561, LOC104607242, LOC104606104, LOC104607974, LOC104611380
NRAMP family, and Helix loop helix domain: LOC104587344, LOC104598332, LOC104603630, LOC104606647, LOC104604558, LOC104604549
Mixed, incl. Metallothionein, and Plant PEC family metallothionein: LOC104590477, LOC104594892, LOC104607859, LOC104590223, LOC109115154, LOC109115692, MT2a, MT2b
Response to copper ion starvation, and Ctr copper transporter: LOC104588401, LOC104597055, LOC104601060, LOC104601150, LOC104601988, LOC104613341
Mixed, incl. Cellular response to iron ion starvation, and Transcription factor ILR3-like: LOC104585767, LOC104590167, LOC104593305, LOC104596437, LOC104595503, LOC104593270, LOC104598782, LOC104597283, LOC104595600, LOC104597846, LOC104598160, LOC104601454, LOC104603880, LOC104600852, LOC104605079, LOC104602643, LOC104605773, LOC104606626, LOC104606707, LOC104604927, LOC104606427, LOC104607887, LOC104609462, LOC104609887, LOC109114478, LOC104596257, LOC104611366
Mixed, incl. Cellular response to iron ion starvation, and Transcription factor ILR3-like: LOC104590167, LOC104596437, LOC104595503, LOC104598782, LOC104597283, LOC104597846, LOC104598160, LOC104603880, LOC104600852, LOC104605079, LOC104602643, LOC104605773, LOC104606626, LOC104604927, LOC104606427, LOC104607887, LOC104609462, LOC104609887, LOC109114478, LOC104611366
Mixed, incl. Cellular response to iron ion starvation, and CGLD27-like: LOC104597283, LOC104598160, LOC104605079, LOC104605773, LOC104606626, LOC104604927, LOC104606427, LOC104607887, LOC104609887, LOC109114478, LOC104611366
Cellular response to iron ion starvation, and CGLD27-like: LOC104597283, LOC104606626, LOC104606427, LOC104607887, LOC109114478
Mixed, incl. Response to iron ion, and Glucose/Sorbosone dehydrogenase: LOC104596437, LOC104595503, LOC104597846, LOC104603880, LOC104602643, LOC104609462
Ferric-chelate reductase (NADH) activity, and Phenol-containing compound catabolic process: LOC104593305, LOC104593270, LOC104595600, LOC104606707, LOC104596257
Mixed, incl. VIT family, and Solute carrier family 12: LOC104585739, LOC104586255, LOC104588846, LOC104593617, LOC104590061, LOC104594735, LOC104594256, LOC104591492, LOC104593782, LOC104594507, LOC104594580, LOC104596190, LOC104597278, LOC104599873, LOC104604725, LOC104604954, LOC104608084, LOC104608173, LOC104604575, LOC104604860, LOC104606054, LOC104610715, LOC104611624, LOC104612005, LOC104608752, LOC104610876, LOC104611637, LOC104612138, LOC104603539
Mixed, incl. VIT family, and Solute carrier family 12: LOC104585739, LOC104586255, LOC104588846, LOC104593617, LOC104590061, LOC104594735, LOC104594256, LOC104594580, LOC104596190, LOC104597278, LOC104599873, LOC104604725, LOC104604954, LOC104608084, LOC104608173, LOC104604575, LOC104606054, LOC104610715, LOC104611624, LOC104612005, LOC104608752, LOC104611637, LOC104612138, LOC104603539
VIT family, and Solute carrier family 12: LOC104586255, LOC104588846, LOC104593617, LOC104590061, LOC104594735, LOC104594580, LOC104597278, LOC104599873, LOC104608173, LOC104610715, LOC104611624, LOC104612005, LOC104612138, LOC104603539
VIT family, and Solute carrier family 12: LOC104593617, LOC104594735, LOC104599873, LOC104610715, LOC104612005, LOC104612138, LOC104603539
Zinc finger protein-like 1, and TMEM115/Pdh1/Rbl19: LOC104590061, LOC104594580, LOC104597278, LOC104608173, LOC104611624
Mixed, incl. Amidohydrolase, and GRAS domain family: LOC104585739, LOC104594256, LOC104596190, LOC104608084, LOC104604575, LOC104606054
Triose phosphate transport, and UDP-xylose transmembrane transport: LOC104591492, LOC104593782, LOC104594507, LOC104604860, LOC104610876
Mixed, incl. Magnesium transporter MRS2-like, and Sensory Perception: LOC104585911, LOC104586210, LOC104587934, LOC104588367, LOC104589252, LOC104590742, LOC104589251, LOC104586768, LOC104591360, LOC104590054, LOC104592333, LOC104590838, LOC104592583, LOC104590759, LOC104597123, LOC104594168, LOC104595086, LOC104599247, LOC104595297, LOC104597131, LOC104602267, LOC104603265, LOC104604660, LOC104604957, LOC104606183, LOC104604150, LOC104608477, LOC104608810, LOC104608518, LOC104609591, LOC104607579, LOC104611295, LOC104612434, LOC104609109, LOC104613163, LOC104613230, LOC104613259, LOC104609549, LOC104609653, LOC104611582, LOC104611771, LOC104612751, LOC104601816, LOC109113869
Mixed, incl. Magnesium transporter MRS2-like, and Sensory Perception: LOC104585911, LOC104586210, LOC104588367, LOC104590742, LOC104586768, LOC104591360, LOC104590054, LOC104592333, LOC104592583, LOC104590759, LOC104597123, LOC104594168, LOC104595086, LOC104599247, LOC104595297, LOC104597131, LOC104602267, LOC104603265, LOC104604660, LOC104606183, LOC104604150, LOC104608477, LOC104608810, LOC104608518, LOC104609591, LOC104607579, LOC104611295, LOC104612434, LOC104609109, LOC104613163, LOC104613230, LOC104613259, LOC104609549, LOC104609653, LOC104611582, LOC104611771, LOC104612751, LOC104601816, LOC109113869
Mixed, incl. Magnesium transporter MRS2-like, and TLC ATP/ADP transporter: LOC104585911, LOC104586210, LOC104590742, LOC104590054, LOC104592333, LOC104590759, LOC104597123, LOC104594168, LOC104599247, LOC104595297, LOC104603265, LOC104604660, LOC104606183, LOC104604150, LOC104608477, LOC104608810, LOC104607579, LOC104611295, LOC104612434, LOC104609109, LOC104613163, LOC104613230, LOC104609549, LOC104609653, LOC104612751, LOC104601816, LOC109113869
Mixed, incl. TLC ATP/ADP transporter, and NEMP family: LOC104590054, LOC104592333, LOC104597123, LOC104594168, LOC104595297, LOC104604660, LOC104604150, LOC104608810, LOC104607579, LOC104613230
Mixed, incl. TLC ATP/ADP transporter, and Fimbrin/Plastin: LOC104594168, LOC104604660, LOC104608810, LOC104607579, LOC104613230
TLC ATP/ADP transporter, and NEMP family: LOC104590054, LOC104592333, LOC104597123, LOC104595297, LOC104604150
Magnesium transporter MRS2-like: LOC104585911, LOC104586210, LOC104590742, LOC104599247, LOC104603265, LOC104606183, LOC104612434, LOC104609109, LOC104609549, LOC104612751
Magnesium transporter MRS2-like, and NCX, central ion-binding domain superfamily: LOC104585911, LOC104590742, LOC104599247, LOC104606183, LOC104612751
Mixed, incl. Hsp70-interacting protein, N-terminal, and peptidyl-L-cysteine S-palmitoylation: LOC104588367, LOC104586768, LOC104591360, LOC104592583, LOC104595086, LOC104597131, LOC104602267, LOC104608518, LOC104611582, LOC104611771
peptidyl-L-cysteine S-palmitoylation, and Sensory Perception: LOC104586768, LOC104592583, LOC104597131, LOC104608518, LOC104611771
Mostly uncharacterized, incl. Domain of unknown function DUF547, and RAB6-interacting golgin: LOC104586930, LOC104587397, LOC104588680, LOC104587838, LOC104590267, LOC104586279, LOC104588787, LOC104590080, LOC104591770, LOC104587449, LOC104590442, LOC104592501, LOC104596221, LOC104593466, LOC104597021, LOC104597576, LOC104597861, LOC104594742, LOC104594862, LOC104598831, LOC104595798, LOC104595711, LOC104599348, LOC104599503, LOC104601882, LOC104601386, LOC104600122, LOC104604075, LOC104605611, LOC104604469, LOC104602812, LOC104602616, LOC104607004, LOC104604404, LOC104608347, LOC104607637, LOC104605592, LOC104609600, LOC104608620, LOC104609011, LOC104613063, LOC104610588, LOC104613192, LOC104613383, LOC109114179, LOC104598720, LOC109114856
Mostly uncharacterized, incl. RAB6-interacting golgin, and Optic atrophy 3-like: LOC104586930, LOC104588680, LOC104587838, LOC104586279, LOC104588787, LOC104590080, LOC104591770, LOC104587449, LOC104590442, LOC104596221, LOC104593466, LOC104597021, LOC104597576, LOC104597861, LOC104594742, LOC104594862, LOC104595711, LOC104599348, LOC104599503, LOC104601882, LOC104601386, LOC104600122, LOC104604075, LOC104605611, LOC104604469, LOC104602812, LOC104602616, LOC104607004, LOC104604404, LOC104608347, LOC104607637, LOC104605592, LOC104609600, LOC104608620, LOC104609011, LOC104613063, LOC104613192, LOC104613383, LOC109114856
Mostly uncharacterized, incl. Optic atrophy 3-like, and Phosphatidylinositol 3- and 4-kinase: LOC104586930, LOC104586279, LOC104587449, LOC104590442, LOC104597021, LOC104597861, LOC104594862, LOC104599503, LOC104600122, LOC104604075, LOC104605611, LOC104604469, LOC104602812, LOC104602616, LOC104607004, LOC104607637, LOC104605592, LOC104608620, LOC104613063, LOC104613192, LOC109114856
Mixed, incl. Optic atrophy 3-like, and CASP-like protein 5: LOC104587449, LOC104590442, LOC104597021, LOC104594862, LOC104599503, LOC104605611, LOC104604469, LOC104602812, LOC104602616, LOC104607004, LOC104605592, LOC104613063, LOC104613192, LOC109114856
Mixed, incl. Vip1-like, RNA recognition motif, plant, and Lecithin:cholesterol acyltransferase: LOC104590442, LOC104597021, LOC104602812, LOC104602616, LOC104607004, LOC104605592, LOC104613063
Mixed, incl. RAB6-interacting golgin, and EF hand: LOC104588680, LOC104588787, LOC104590080, LOC104591770, LOC104596221, LOC104597576, LOC104594742, LOC104595711, LOC104599348, LOC104601882, LOC104601386, LOC104604404, LOC104608347, LOC104609011, LOC104613383
Mixed, incl. RAB6-interacting golgin, and EF hand: LOC104588787, LOC104590080, LOC104591770, LOC104596221, LOC104597576, LOC104594742, LOC104601386, LOC104604404, LOC104608347, LOC104613383
RAB6-interacting golgin, and Coenzyme A transport: LOC104596221, LOC104597576, LOC104604404, LOC104608347, LOC104613383
X8 domain, and Malectin-like domain: LOC104588680, LOC104595711, LOC104599348, LOC104601882, LOC104609011
Domain of unknown function DUF3444, and DnaJ domain, conserved site: LOC104592869, LOC104589312, LOC104598247, LOC104605136, LOC104608285
